A KEGG organism pathway
Organism: Isoptericola dokdonensis (Prokaryotes > Bacteria > Actinomycetota > Isoptericola)
Derived from the reference map by orthology, which does not show that the pathway is active here.

Reaction sequence 1
Step 1: Acetyl-CoA + Oxaloacetate <=> Citrate. Citrate + CoA <=> Acetyl-CoA + H2O + Oxaloacetate (R00351, EC 2.3.3.1, 2.3.3.5). Catalysed by citrate synthase: gltA2 (I598_1348); 2-methylcitrate synthase: gltA (I598_3406).
Step 2: Citrate <=> cis-Aconitate. Citrate <=> cis-Aconitate + H2O (R01325, EC 4.2.1.3). Catalysed by aconitate hydratase A / 2-methylisocitrate dehydratase: acnA (I598_0442).
Step 3: cis-Aconitate <=> Isocitrate. Isocitrate <=> cis-Aconitate + H2O (R01900, EC 4.2.1.3). Catalysed by aconitate hydratase A / 2-methylisocitrate dehydratase: acnA.
Step 4: Isocitrate => Glyoxylate. Isocitrate <=> Succinate + Glyoxylate (R00479, EC 4.1.3.1). Catalysed by isocitrate/methylisocitrate lyase: icl (I598_1394).
Step 5: Acetyl-CoA + Glyoxylate <=> (S)-Malate. (S)-Malate + CoA <=> Acetyl-CoA + H2O + Glyoxylate (R00472, EC 2.3.3.9). Catalysed by malate synthase: aceB (I598_1395).
Step 6: (S)-Malate <=> Oxaloacetate. (S)-Malate + NAD+ <=> Oxaloacetate + NADH + H+ (R00342, EC 1.1.1.37). Catalysed by malate dehydrogenase: mdh (I598_1491).

Further reactions
  Acetyl-CoA => Acetoacetyl-CoA. 2 Acetyl-CoA <=> CoA + Acetoacetyl-CoA (R00238, EC 2.3.1.9). Catalysed by acetyl-CoA C-acetyltransferase: pcaF (I598_0817), yhfS (I598_1195), I598_1390, fadI (I598_2044).
  Propanoyl-CoA => (S)-Methylmalonyl-CoA. ATP + Propanoyl-CoA + HCO3- <=> ADP + Orthophosphate + (S)-Methylmalonyl-CoA (R01859, EC 6.4.1.3). Catalysed by acetyl-CoA/propionyl-CoA/long-chain acyl-CoA carboxylase, biotin carboxylase, biotin carboxyl carrier protein: cfiB (I598_1309); propionyl-CoA/long-chain acyl-CoA carboxylase carboxyl transferase subunit: accD5 (I598_1302).
  2-Phosphoglycolate => Glycolate. 2-Phosphoglycolate + H2O <=> Glycolate + Orthophosphate (R01334, EC 3.1.3.18). Catalysed by phosphoglycolate phosphatase: I598_1849.
  Hydrogen peroxide => Oxygen. 2 Hydrogen peroxide <=> Oxygen + 2 H2O (R00009, EC 1.11.1.6). Catalysed by catalase: katA (I598_2348).
  Glycine => L-Serine. 5,10-Methylenetetrahydrofolate + Glycine + H2O <=> Tetrahydrofolate + L-Serine (R00945, EC 2.1.2.1). Catalysed by glycine hydroxymethyltransferase: glyA1 (I598_1448).
  Glycine => Ammonia. Glycine + Tetrahydrofolate + NAD+ <=> 5,10-Methylenetetrahydrofolate + Ammonia + CO2 + NADH + H+ (R01221, EC 1.4.1.27). Catalysed by glycine cleavage system P protein (glycine dehydrogenase): gcvP (I598_2434); dihydrolipoyl dehydrogenase: lpdC (I598_0102); glycine cleavage system T protein (aminomethyltransferase): gcvT (I598_2433); glycine cleavage system H protein: gcvH (I598_2432).
  2-Oxoglutarate + Glyoxylate => 2-Hydroxy-3-oxoadipate. 2-Hydroxy-3-oxoadipate + CO2 <=> 2-Oxoglutarate + Glyoxylate (R00474, EC 2.2.1.5). Catalysed by multifunctional 2-oxoglutarate metabolism enzyme: kgd (I598_3399).
  L-Glutamate => L-Glutamine. ATP + L-Glutamate + Ammonia <=> ADP + Orthophosphate + L-Glutamine (R00253, EC 6.3.1.2). Catalysed by glutamine synthetase: glnA_1 (I598_0337), glnA_2 (I598_0347).
  D-Glycerate => 2-Phospho-D-glycerate. D-Glycerate + ATP <=> 2-Phospho-D-glycerate + ADP (R08572, EC 2.7.1.165). Catalysed by glycerate 2-kinase: garK (I598_3282).
  Acetate => Acetyl-CoA. ATP + Acetate + CoA <=> AMP + Diphosphate + Acetyl-CoA (R00235, EC 6.2.1.1). Catalysed by acetyl-CoA synthetase: acsA (I598_1979).
  4-Hydroxy-2-oxoglutarate <=> Pyruvate + Glyoxylate (R00470, EC 4.1.3.42). Catalysed by 2-dehydro-3-deoxyphosphogluconate aldolase / (4S)-4-hydroxy-2-oxoglutarate aldolase: eda (I598_1846).
  N-Formylderivatives => Formate. 10-Formyltetrahydrofolate + H2O <=> Formate + Tetrahydrofolate (R00944, EC 3.5.1.10). Catalysed by formyltetrahydrofolate deformylase: purU (I598_1476).

Name of this pathway: Glyoxylate and dicarboxylate metabolism - Isoptericola dokdonensis
KEGG pathway ido00630
Class: Metabolism > Carbohydrate metabolism

Modules complete in this genome
  Glyoxylate cycle (M00012)
  Glycine cleavage system (M00621)
